GDP-L-fucose biosynthesis via de novo pathway in Digitaria exilis

Class: Nucleotide-sugar biosynthesis. Proteins placed by automatic annotation (unreviewed entries).

Sub-pathway: GDP-L-fucose from GDP-alpha-D-mannose
Step 2 of 2: GDP-L-fucose synthase (EC 1.1.1.271). Genes: HU200_042876 (A0A835B4V3), HU200_059045 (A0A835DZW8)
  GDP-beta-L-fucose + NADP(+) = GDP-4-dehydro-alpha-D-rhamnose + NADPH + H(+) [RHEA:18885]

Not placed at a step:
Other members. Genes: HU200_059044 (A0A835ACS2), HU200_042875 (A0A835B6C6)
